A KEGG organism pathway
Organism: Orrella dioscoreae (Prokaryotes > Bacteria > Betaproteobacteria > Orrella)
The steps and any description are KEGG's general ones. This genome's genes are matched to them by orthology.

[Genes]
ODI_R0259: Ubiquinol-cytochrome C reductase iron-sulfur subunit [K00411; EC 7.1.1.8]
ODI_R4082: arginase [K01476; EC 3.5.3.1]

This pathway is Efferocytosis - Orrella dioscoreae.
KEGG pathway odi04148
Class: Cellular Processes > Transport and catabolism
